# Lipoic acid metabolism - Prochlorococcus sp. MIT 0604
KEGG pathway prc00785
Organism: Prochlorococcus sp. MIT 0604 (Prokaryotes > Bacteria > Cyanobacteriota > Prochlorococcus)
Derived from the reference map by orthology, which does not show that the pathway is active here.
Class: Metabolism > Metabolism of cofactors and vitamins

[Pyruvate oxidation, pyruvate => acetyl-CoA (module M00307, complete in this genome)]
Step 1: Pyruvate + Thiamin diphosphate => 2-(alpha-Hydroxyethyl)thiamine diphosphate. Pyruvate + Thiamin diphosphate <=> 2-(alpha-Hydroxyethyl)thiamine diphosphate + CO2 (R00014, EC 1.2.4.1). Catalysed by pyruvate dehydrogenase E1 component subunit alpha: EW14_1590; pyruvate dehydrogenase E1 component subunit beta: EW14_0960.
Step 2: 2-(alpha-Hydroxyethyl)thiamine diphosphate + Enzyme N6-(lipoyl)lysine <=> [Dihydrolipoyllysine-residue acetyltransferase] S-acetyldihydrolipoyllysine + Thiamin diphosphate (R03270, EC 1.2.4.1). Catalysed by pyruvate dehydrogenase E1 component subunit alpha: EW14_1590; pyruvate dehydrogenase E1 component subunit beta: EW14_0960.
Step 3: [Dihydrolipoyllysine-residue acetyltransferase] S-acetyldihydrolipoyllysine => Acetyl-CoA + Enzyme N6-(dihydrolipoyl)lysine. Acetyl-CoA + Enzyme N6-(dihydrolipoyl)lysine <=> CoA + [Dihydrolipoyllysine-residue acetyltransferase] S-acetyldihydrolipoyllysine (R02569, EC 2.3.1.12). Catalysed by pyruvate dehydrogenase E2 component (dihydrolipoyllysine-residue acetyltransferase): EW14_0442.
* Alternative to steps 1-3: Pyruvate => Acetyl-CoA. Pyruvate + CoA + NAD+ <=> Acetyl-CoA + CO2 + NADH + H+ (R00209, EC 1.2.1.104). Catalysed by pyruvate dehydrogenase E1 component subunit alpha: EW14_1590; pyruvate dehydrogenase E1 component subunit beta: EW14_0960; dihydrolipoyl dehydrogenase: EW14_1600; pyruvate dehydrogenase E2 component (dihydrolipoyllysine-residue acetyltransferase): EW14_0442.
Step 4: Enzyme N6-(dihydrolipoyl)lysine <=> Enzyme N6-(lipoyl)lysine. Enzyme N6-(dihydrolipoyl)lysine + NAD+ <=> Enzyme N6-(lipoyl)lysine + NADH + H+ (R07618, EC 1.8.1.4). Catalysed by dihydrolipoyl dehydrogenase: EW14_1600.

[Lipoic acid biosynthesis, plants and bacteria, octanoyl-ACP => dihydrolipoyl-E2/H (module M00881, complete in this genome)]
Step 1: Octanoyl-[acp] => [Lipoyl-carrier protein E2]-N6-octanoyl-L-lysine. Octanoyl-[acp] + Lipoyl-carrier protein E2 <=> [Lipoyl-carrier protein E2]-N6-octanoyl-L-lysine + Acyl-carrier protein (R12427, EC 2.3.1.181). Catalysed by lipoyl(octanoyl) transferase: EW14_0439.
Step 2: [Lipoyl-carrier protein E2]-N6-octanoyl-L-lysine => Enzyme N6-(dihydrolipoyl)lysine. [Lipoyl-carrier protein E2]-N6-octanoyl-L-lysine + [Fe-S] cluster scaffold protein carrying a [4Fe-4S]2+ cluster + 2 S-Adenosyl-L-methionine + 2 Reduced [2Fe-2S] ferredoxin + 8 H+ <=> Enzyme N6-(dihydrolipoyl)lysine + [Fe-S] cluster scaffold protein + 2 Hydrogen sulfide + 4 Fe2+ + 2 L-Methionine + 2 5'-Deoxyadenosine + 2 Oxidized [2Fe-2S] ferredoxin (R12423, EC 2.8.1.8). Catalysed by lipoyl synthase: EW14_1236, EW14_1853.
Step 3: From the substrate of step 1: Octanoyl-[acp] => [Glycine cleavage system H]-N6-octanoyl-L-lysine. Octanoyl-[acp] + Glycine cleavage system H <=> [Glycine cleavage system H]-N6-octanoyl-L-lysine + Acyl-carrier protein (R12428, EC 2.3.1.181). Catalysed by lipoyl(octanoyl) transferase: EW14_0439.
Step 4: [Glycine cleavage system H]-N6-octanoyl-L-lysine => Dihydrolipoylprotein. [Glycine cleavage system H]-N6-octanoyl-L-lysine + [Fe-S] cluster scaffold protein carrying a [4Fe-4S]2+ cluster + 2 S-Adenosyl-L-methionine + 2 Reduced [2Fe-2S] ferredoxin + 8 H+ <=> Dihydrolipoylprotein + [Fe-S] cluster scaffold protein + 2 Hydrogen sulfide + 4 Fe2+ + 2 L-Methionine + 2 5'-Deoxyadenosine + 2 Oxidized [2Fe-2S] ferredoxin (R12424, EC 2.8.1.8). Catalysed by lipoyl synthase: EW14_1236, EW14_1853.

[Glycine cleavage system (module M00621, complete in this genome)]
Step 1: Glycine + Lipoylprotein <=> [Protein]-S8-aminomethyldihydrolipoyllysine + CO2 (R03425, EC 1.4.4.2). Catalysed by glycine cleavage system P protein (glycine dehydrogenase): EW14_2036.
Step 2: [Protein]-S8-aminomethyldihydrolipoyllysine + Tetrahydrofolate <=> Dihydrolipoylprotein + 5,10-Methylenetetrahydrofolate + Ammonia (R04125, EC 2.1.2.10). Catalysed by glycine cleavage system T protein (aminomethyltransferase): EW14_2056.
Step 3: Dihydrolipoylprotein <=> Lipoylprotein. Dihydrolipoylprotein + NAD+ <=> Lipoylprotein + NADH + H+ (R03815, EC 1.8.1.4). Catalysed by dihydrolipoyl dehydrogenase: EW14_1600.
Step 4: From the substrate of step 2: Glycine + Tetrahydrofolate => Ammonia + 5,10-Methylenetetrahydrofolate. Glycine + Tetrahydrofolate + NAD+ <=> 5,10-Methylenetetrahydrofolate + Ammonia + CO2 + NADH + H+ (R01221, EC 1.4.1.27). Catalysed by glycine cleavage system P protein (glycine dehydrogenase): EW14_2036; dihydrolipoyl dehydrogenase: EW14_1600; glycine cleavage system T protein (aminomethyltransferase): EW14_2056; glycine cleavage system H protein: EW14_2037.

[Further reactions]
* (R)-Lipoate => Lipoyl-AMP. ATP + (R)-Lipoate <=> Diphosphate + Lipoyl-AMP (R07770, EC 6.3.1.20). Catalysed by lipoate---protein ligase: EW14_0585.
* Octanoic acid => [Lipoyl-carrier protein E2]-N6-octanoyl-L-lysine. ATP + Octanoic acid + Lipoyl-carrier protein E2 <=> [Lipoyl-carrier protein E2]-N6-octanoyl-L-lysine + AMP + Diphosphate (R12429, EC 6.3.1.20). Catalysed by lipoate---protein ligase: EW14_0585.
* (R)-Lipoate => Lipoylprotein. ATP + (R)-Lipoate + Glycine cleavage system H <=> Lipoylprotein + AMP + Diphosphate (R12433, EC 6.3.1.20). Catalysed by lipoate---protein ligase: EW14_0585.
* Dihydrolipoate => Dihydrolipoyl-AMP. ATP + Dihydrolipoate <=> Dihydrolipoyl-AMP + Diphosphate (R12434). Catalysed by lipoate---protein ligase: EW14_0585.
* (R)-Lipoate => Enzyme N6-(lipoyl)lysine. ATP + (R)-Lipoate + Lipoyl-carrier protein E2 <=> Enzyme N6-(lipoyl)lysine + AMP + Diphosphate (R12449, EC 6.3.1.20). Catalysed by lipoate---protein ligase: EW14_0585.

[Modules complete in this genome]
* Glycine cleavage system (M00621)
* Pyruvate oxidation, pyruvate => acetyl-CoA (M00307)
* Lipoic acid biosynthesis, plants and bacteria, octanoyl-ACP => dihydrolipoyl-E2/H (M00881)
